Organism: Pelotomaculum schinkii. Proteins placed by automatic annotation (unreviewed entries).

Sub-pathway: (S)-tetrahydrodipicolinate from L-aspartate
Step 1 of 4: aspartate kinase (EC 2.7.2.4). Genes: lysC_2 (Psch_02327, A0A4Y7R921), lysC_1 (Psch_00299, A0A4Y7REN4)
  L-aspartate + ATP = 4-phospho-L-aspartate + ADP [RHEA:23776]
Step 2 of 4: aspartate-semialdehyde dehydrogenase (EC 1.2.1.11). Genes: asd (Psch_00298, A0A4Y7RD66)
  L-aspartate 4-semialdehyde + phosphate + NADP(+) = 4-phospho-L-aspartate + NADPH + H(+) [RHEA:24284]
Step 3 of 4: 4-hydroxy-tetrahydrodipicolinate synthase (EC 4.3.3.7). Genes: dapA (Psch_00300, A0A4Y7RCM1)
  L-aspartate 4-semialdehyde + pyruvate = (2S,4S)-4-hydroxy-2,3,4,5-tetrahydrodipicolinate + H2O + H(+) [RHEA:34171]
Step 4 of 4: 4-hydroxy-tetrahydrodipicolinate reductase (EC 1.17.1.8). Genes: dapB_1 (Psch_00295, A0A4Y7RDD5)
  (S)-2,3,4,5-tetrahydrodipicolinate + NADP(+) + H2O = (2S,4S)-4-hydroxy-2,3,4,5-tetrahydrodipicolinate + NADPH + H(+) [RHEA:35331]
  (S)-2,3,4,5-tetrahydrodipicolinate + NAD(+) + H2O = (2S,4S)-4-hydroxy-2,3,4,5-tetrahydrodipicolinate + NADH + H(+) [RHEA:35323]

Sub-pathway: LL-2,6-diaminopimelate from (S)-tetrahydrodipicolinate (aminotransferase route)
Step 1 of 1: LL-diaminopimelate aminotransferase (EC 2.6.1.83). Genes: dapL_3 (Psch_02792, A0A4Y7RAP8)
  (2S,6S)-2,6-diaminopimelate + 2-oxoglutarate = (S)-2,3,4,5-tetrahydrodipicolinate + L-glutamate + H2O + H(+) [RHEA:23988]

Sub-pathway: DL-2,6-diaminopimelate from LL-2,6-diaminopimelate
Step 1 of 1: diaminopimelate epimerase (EC 5.1.1.7). Genes: dapF (Psch_02793, A0A4Y7RAD2)
  (2S,6S)-2,6-diaminopimelate = meso-2,6-diaminopimelate [RHEA:15393]

Sub-pathway: L-lysine from DL-2,6-diaminopimelate
Step 1 of 1: diaminopimelate decarboxylase (EC 4.1.1.20). Genes: lysA (Psch_00613, A0A4Y7RED8)
  meso-2,6-diaminopimelate + H(+) = L-lysine + CO2 [RHEA:15101]

Pathway: L-lysine biosynthesis via DAP pathway (amino-acid biosynthesis) in Pelotomaculum schinkii.
